One subsystem of AGORA2 Paenibacillus senegalensis JC66, a genome-scale metabolic model of Paenibacillus senegalensis JC66, version 2.01: 13 reactions and 24 genes.
Reactions are grouped by the subsystem they have in other AGORA2 strains.

reaction | equation | compartment | EC | gene rule | PMID
D-Fructose 1-Phosphate D-Glyceraldehyde-3-Phosphate-Lyase | D-Fructose 1-phosphate ⇌ Dihydroxyacetone phosphate + D-Glyceraldehyde | cytoplasm | 4.1.2.13 | PSHG_RS15310 or PSHG_RS23385 or PSHG_RS01350 or PSHG_RS19690 | -
Rhamnulose-1-phosphate aldolase | L-Rhamnulose 1-phosphate ⇌ Dihydroxyacetone phosphate + (S)-lactaldehyde | cytoplasm | 4.1.2.19 | PSHG_RS15030 and PSHG_RS15030 | -
mannose-1-phosphate guanylyltransferase | GTP + H+ + D-Mannose 1-phosphate → GDP-alpha-D-mannose(2-) + Diphosphate | cytoplasm | 2.7.7.13 | PSHG_RS01425 | -
GDP-D-Mannose Dehydratase | GDP-alpha-D-mannose(2-) → GDP-4-dehydro-6-deoxy-alpha-D-mannose(2-) + H2O | cytoplasm | 4.2.1.47 | PSHG_RS06470 or PSHG_RS09530 | -
GDP-L-Fucose Synthase | GDP-4-dehydro-6-deoxy-alpha-D-mannose(2-) + H+ + NADPH → GDP-L-fucose(2-) + NADP+ | cytoplasm | 1.1.1.271 | PSHG_RS09535 | -
Mannose-1-Phosphate Guanylyltransferase (GDP) | GDP + H+ + D-Mannose 1-phosphate → GDP-alpha-D-mannose(2-) + phosphate | cytoplasm | 2.7.7.22 | PSHG_RS09495 or PSHG_RS06475 or PSHG_RS04480 | -
Alpha-galactosidase (EC 3.2.1.22) | H2O + mannotriose (beta-1,4) ⇌ D-Galactose + Melibiose | cytoplasm | 3.2.1.22 | PSHG_RS07920 or PSHG_RS12910 | -
Phosphomannomutase | D-Mannose 1-phosphate ⇌ D-Mannose 6-phosphate | cytoplasm | 5.4.2.8 | PSHG_RS01425 or PSHG_RS24170 | -
Mannose-6-Phosphate Isomerase | D-Mannose 6-phosphate ⇌ D-Fructose 6-phosphate | cytoplasm | 5.3.1.8 | PSHG_RS10245 or PSHG_RS20570 or PSHG_RS18035 | -
L-rhamnose isomerase | L-Rhamnose ⇌ L-Rhamnulose | cytoplasm | 5.3.1.14 | PSHG_RS15025 | -
rhamnulokinase | ATP + L-Rhamnulose → ADP + H+ + L-Rhamnulose 1-phosphate | cytoplasm | 2.7.1.5 | PSHG_RS15020 | -
D-Sorbitol Dehydrogenase (D-Fructose Producing) | NAD+ + D-glucitol → D-Fructose + H+ + NADH | cytoplasm | 1.1.1.14, 1.1.1.15 | PSHG_RS12850 or PSHG_RS12490 | -
Hexokinase (D-Fructose:ATP) | ATP + D-Fructose → ADP + D-Fructose 6-phosphate + H+ | cytoplasm | 2.7.1.1, 2.7.1.4 | PSHG_RS14980 or PSHG_RS21515 | -

Subsystem: Fructose and mannose metabolism